# Novobiocin biosynthesis - Microbacterium terricola
KEGG pathway mtec00401
Organism: Microbacterium terricola (Prokaryotes > Bacteria > Actinomycetota > Microbacterium)
The steps and any description are KEGG's general ones. This genome's genes are matched to them by orthology.
Only part of this genome's gene assignments is listed here.
Class: Metabolism > Biosynthesis of other secondary metabolites

[Reactions]
* L-Tyrosine <=> 3-(4-Hydroxyphenyl)pyruvate. L-Tyrosine + 2-Oxoglutarate <=> 3-(4-Hydroxyphenyl)pyruvate + L-Glutamate (R00734, EC 2.6.1.1, 2.6.1.9). Catalysed by aspartate aminotransferase: OAU46_03510; histidinol-phosphate aminotransferase: OAU46_09925, hisC (OAU46_14885).
* Prephenate => 3-(4-Hydroxyphenyl)pyruvate. Prephenate + NAD+ <=> 3-(4-Hydroxyphenyl)pyruvate + CO2 + NADH + H+ (R01728, EC 1.3.1.12). Catalysed by prephenate dehydrogenase: OAU46_09700.
